Nucleotides and nucleic acids in Listeria booriae FSL A5 0281
Subsystem of EMBL GEMs Listeria booriae FSL A5 0281, a genome-scale metabolic model of Listeria booriae FSL A5 0281. It holds 7 reactions and 5 genes.
The model file names no subsystems; reactions are grouped by the subsystem or pathway that their identifiers have in BiGG, VMH, KEGG or MetaCyc, so a group may be only a fragment of its pathway.

reaction | equation | compartment | EC | gene rule | PMID
NADK1: NAD kinase  GTP | GTP + NAD+ => GDP + H+ + NADP+ | cytosol | 2.7.1.23 | EP57_RS10410 | -
NADK2: NAD kinase  dATP | DATP + NAD+ => DADP + H+ + NADP+ | cytosol | 2.7.1.23 | EP57_RS10410 | -
NADK3: NAD kinase  dGTP | DGTP + NAD+ => DGDP + H+ + NADP+ | cytosol | 2.7.1.23 | EP57_RS10410 | -
NADK4: NAD kinase  dCTP | DCTP + NAD+ => DCDP + H+ + NADP+ | cytosol | 2.7.1.23 | EP57_RS10410 | -
NADK5: NAD kinase  dTTP | DTTP + NAD+ => DTDP + H+ + NADP+ | cytosol | 2.7.1.23 | EP57_RS10410 | -
PRFGS_1: Phosphoribosylformylglycinamidine synthase | ATP + N2-Formyl-N1-(5-phospho-D-ribosyl)glycinamide + L-Glutamine + H2O => ADP + 2-(Formamido)-N1-(5-phospho-D-ribosyl)acetamidine + L-Glutamate + 2 H+ + Phosphate | cytosol | 6.3.5.3 | purS and purQ and purL | -
PRAIS_1: Phosphoribosylaminoimidazole synthetase | ATP + 2-(Formamido)-N1-(5-phospho-D-ribosyl)acetamidine => ADP + 5-amino-1-(5-phospho-D-ribosyl)imidazole + H+ + Phosphate | cytosol | 6.3.3.1 | purM | -

Genes: EP57_RS10410, purM, purS, purQ, purL